MapMan bin: Vesicle trafficking > endocytic trafficking > ESCRT-mediated sorting > ESCRT-III complex > component VPS32/SNF7
Species: Triticum dicoccoides
Database: MapMan bin assignment (PLAZA 5.0)
Identifier: 22.4.1.3.2
Parent bin: Vesicle trafficking > endocytic trafficking > ESCRT-mediated sorting > ESCRT-III complex

Genes assigned to this bin (6):
TRIDC5BG029610, TRIDC5AG028160, TRIDC5BG025420, LOC119336739, TRIDC7AG053070, LOC119300920
